O-Antigen nucleotide sugar biosynthesis - Sanguibacter biliveldensis
KEGG pathway sbil00541
Organism: Sanguibacter biliveldensis (Prokaryotes > Bacteria > Actinomycetota > Sanguibacter)
Derived from the reference map by orthology, which does not show that the pathway is active here.
Only part of this genome's gene assignments is listed here.
Class: Metabolism > Glycan biosynthesis and metabolism

[dTDP-L-Rha biosynthesis, Glc-1P => dTDP-L-Rha (module M00793, complete in this genome)]
1. D-Glucose 1-phosphate => dTDP-glucose. dTTP + D-Glucose 1-phosphate <=> Diphosphate + dTDP-glucose (R02328, EC 2.7.7.24). Catalysed by glucose-1-phosphate thymidylyltransferase: rfbA (SANBI_000889).
2. dTDP-glucose => dTDP-4-oxo-6-deoxy-D-glucose. dTDP-glucose <=> dTDP-4-oxo-6-deoxy-D-glucose + H2O (R06513, EC 4.2.1.46). Catalysed by dTDP-glucose 4,6-dehydratase: rfbB (SANBI_000860).
3. dTDP-4-oxo-6-deoxy-D-glucose <=> dTDP-4-dehydro-beta-L-rhamnose (R06514, EC 5.1.3.13). Catalysed by dTDP-4-dehydrorhamnose 3,5-epimerase: rfbC (SANBI_000886).
4. dTDP-4-dehydro-beta-L-rhamnose => dTDP-L-rhamnose. dTDP-L-rhamnose + NADP+ <=> dTDP-4-dehydro-beta-L-rhamnose + NADPH + H+ (R02777, EC 1.1.1.133). Catalysed by dTDP-4-dehydrorhamnose reductase: rfbD (SANBI_000888).

[UDP-ManNAcA biosynthesis, UDP-GlcNAc => UDP-ManNAcA (module M01014, complete in this genome)]
1. UDP-N-acetyl-alpha-D-glucosamine <=> UDP-N-acetyl-D-mannosamine (R00420, EC 5.1.3.14). Catalysed by UDP-N-acetylglucosamine 2-epimerase (non-hydrolysing): wecB (SANBI_000856), wecB (SANBI_003021).
2. UDP-N-acetyl-D-mannosamine => UDP-N-acetyl-D-mannosaminouronate. UDP-N-acetyl-D-mannosamine + 2 NAD+ + H2O <=> UDP-N-acetyl-D-mannosaminouronate + 2 NADH + 2 H+ (R03317, EC 1.1.1.336). Catalysed by UDP-N-acetyl-D-mannosaminuronic acid dehydrogenase: wecC (SANBI_003029).

[Further reactions]
- UDP-glucose => UDP-glucuronate. UDP-glucose + H2O + 2 NAD+ <=> UDP-glucuronate + 2 NADH + 2 H+ (R00286, EC 1.1.1.22). Catalysed by UDPglucose 6-dehydrogenase: SANBI_000891, SANBI_002821.
- UDP-2-acetamido-3-amino-2,3-dideoxy-alpha-D-glucuronate => UDP-2,3-diacetamido-2,3-dideoxy-alpha-D-glucuronate. Acetyl-CoA + UDP-2-acetamido-3-amino-2,3-dideoxy-alpha-D-glucuronate <=> CoA + UDP-2,3-diacetamido-2,3-dideoxy-alpha-D-glucuronate (R10100, EC 2.3.1.201). Catalysed by UDP-2-acetamido-3-amino-2,3-dideoxy-glucuronate N-acetyltransferase: SANBI_000845.
- D-Mannose 1-phosphate <=> GDP-mannose. GTP + D-Mannose 1-phosphate <=> Diphosphate + GDP-mannose (R00885, EC 2.7.7.13). Catalysed by mannose-1-phosphate guanylyltransferase: SANBI_002523.
- D-Glucose 1-phosphate <=> UDP-glucose. UTP + D-Glucose 1-phosphate <=> Diphosphate + UDP-glucose (R00289, EC 2.7.7.9). Catalysed by UTP--glucose-1-phosphate uridylyltransferase: SANBI_001944.
- N-Acetyl-alpha-D-glucosamine 1-phosphate => UDP-N-acetyl-alpha-D-glucosamine. UTP + N-Acetyl-alpha-D-glucosamine 1-phosphate <=> Diphosphate + UDP-N-acetyl-alpha-D-glucosamine (R00416, EC 2.7.7.23). Catalysed by bifunctional UDP-N-acetylglucosamine pyrophosphorylase / glucosamine-1-phosphate N-acetyltransferase: glmU (SANBI_002958).

[Modules complete in this genome]
- dTDP-L-Rha biosynthesis, Glc-1P => dTDP-L-Rha (M00793)
- UDP-ManNAcA biosynthesis, UDP-GlcNAc => UDP-ManNAcA (M01014)
